# Pantothenate and CoA biosynthesis - Candidatus Rickettsia kotlanii
KEGG pathway rkt00770
Organism: Candidatus Rickettsia kotlanii (Prokaryotes > Bacteria > Alphaproteobacteria > Rickettsia)
Genes are placed on KEGG's reference pathway by orthology. The organism may not use every step.
Only part of this genome's gene assignments is listed here.
Class: Metabolism > Metabolism of cofactors and vitamins

## Reactions
* L-Valine <=> 3-Methyl-2-oxobutanoic acid. L-Valine + 2-Oxoglutarate <=> 3-Methyl-2-oxobutanoic acid + L-Glutamate (R01214, EC 2.6.1.42). Catalysed by branched-chain amino acid aminotransferase: ilvE (FLA4_09870).
* Dephospho-CoA => CoA. ATP + Dephospho-CoA <=> ADP + CoA (R00130, EC 2.7.1.24). Catalysed by dephospho-CoA kinase: coaE (FLA4_01750).
* CoA + Apo-[acyl-carrier protein] => Acyl-carrier protein + Adenosine 3',5'-bisphosphate. CoA + Apo-[acyl-carrier protein] <=> Adenosine 3',5'-bisphosphate + Acyl-carrier protein (R01625, EC 2.7.8.7). Catalysed by holo-[acyl-carrier protein] synthase: acpS (FLA4_12170).
